Pathway: Autophagy - animal - Phaethon lepturus (White-tailed tropicbird)
KEGG pathway plet04140
Organism: Phaethon lepturus (White-tailed tropicbird) (Eukaryotes > Animals > Birds > other Neoaves)
Derived from the reference map by orthology, which does not show that the pathway is active here.
Class: Cellular Processes > Transport and catabolism

Interactions and regulation (reference wiring, genes placed by orthology):
- The complex of IGF1R + INS activates IRS1/104628182 [IRS2].
- The complex of IGF1R + INS indirectly activates HRAS group (HRAS, NRAS, MRAS, RRAS2, 104615251 [KRAS]).
- IRS1/104628182 [IRS2] activates PIK3CB group (PIK3CB, PIK3CA, PIK3CD, PIK3R2, PIK3R3).
- PIK3CB group activates Phosphatidylinositol-3,4,5-trisphosphate by phosphorylation.
- Phosphatidylinositol-3,4,5-trisphosphate activates PDPK1.
- PDPK1 activates AKT2/AKT1/AKT3 by phosphorylation.
- AKT2/AKT1/AKT3 inhibits the complex of TSC2 + TSC1 by phosphorylation.
- The complex of TSC2 + TSC1 inhibits RHEB.
- RHEB activates the complex of RPTOR + DEPTOR + MTOR + MLST8.
- The complex of RPTOR + DEPTOR + MTOR + MLST8 activates IGBP1 and RPS6KB1.
- The complex of RPTOR + DEPTOR + MTOR + MLST8 inhibits ULK1/ULK2 and ATG13 by phosphorylation.
- RPS6KB1 indirectly inhibits IRS1/104628182 [IRS2].
- IGBP1 activates 104615541 [PPP2C]/104615573 [PPP2C].
- 104615541 [PPP2C]/104615573 [PPP2C] inhibits ULK1/ULK2 by dephosphorylation.
- ULK1/ULK2 activates RB1CC1, ATG13, BECN1, 104620083 [AMBRA1] and SMCR8 by phosphorylation.
- ULK1/ULK2 activates ATG14.
- ULK1/ULK2 binds ATG101.
- ATG13 activates ATG9A, ATG14 and VMP1.
- ATG13 binds RB1CC1 and ATG101.
- RB1CC1 activates ATG16L1.
- VMP1 activates BECN1.
- BECN1 activates NRBF2 and PIK3C3.
- NRBF2 activates PIK3C3.
- PIK3C3 activates 1-Phosphatidyl-D-myo-inositol by phosphorylation.
- ATG14 activates NRBF2.
- ATG14 binds BECN1.
- 104620083 [AMBRA1] activates BECN1 by phosphorylation.
- 104620083 [AMBRA1] activates TRAF6.
- TRAF6 activates ULK1/ULK2 by ubiquitination.
- HRAS group indirectly activates PDPK1.
- HRAS group activates RAF1.
- RAF1 activates MAP2K2/104615077 [MAP2K1] by phosphorylation.
- MAP2K2/104615077 [MAP2K1] activates MAPK1 by phosphorylation.
- MAPK1 activates the complex of TSC2 + TSC1 by phosphorylation.
- PTEN inhibits Phosphatidylinositol-3,4,5-trisphosphate by dephosphorylation.
- DEPTOR inhibits MTOR.
- The complex of TBK1 + TANK activates SMCR8 by phosphorylation.
- The complex of C9orf72 + WDR41 + SMCR8 activates RAB39B/104614982 [RAB8A].
- RAB39B/104614982 [RAB8A] binds GDP.
- RAB39B/104614982 [RAB8A] binds GTP.
- RAB39B/104614982 [RAB8A] activates SQSTM1.
- RAB1A activates C9orf72.
- C9orf72 binds ULK1/ULK2, ATG13 and RB1CC1.
- HIF1A indirectly activates BNIP3.
- BNIP3 inhibits RHEB and BCL2L1.
- BCL2L1 inhibits BECN1.
- PRKCD activates MAPK8/MAPK10/MAPK9.
- MAPK8/MAPK10/MAPK9 inhibits BCL2L1 by phosphorylation.
- The complex of 104617911 [RRAGA_B] + RRAGC/RRAGD activates the complex of RPTOR + DEPTOR + MTOR + MLST8.
- MLST8 binds MTOR.
- STK11 activates PRKAA2/PRKAA1 by phosphorylation.
- PRKAA2/PRKAA1 activates the complex of TSC2 + TSC1 by phosphorylation.
- PRKAA2/PRKAA1 inhibits RPTOR by phosphorylation.
- RPTOR binds MTOR.
- CAMKK2 activates PRKAA2/PRKAA1 by phosphorylation.
- MAP3K7 activates PRKAA2/PRKAA1 by phosphorylation.
- 104618045 [PKA] inhibits PRKAA2/PRKAA1, ULK1/ULK2, ATG13 and GABARAPL2 group (GABARAPL2, MAP1LC3A, MAP1LC3C, 104619125 [GABARAP], 104625690 [MAP1LC]) by phosphorylation.
- ITPR1 inhibits BECN1.
- STX17 activates ATG14.
- SUPT20H activates ATG9A.
- SH3GLB1 activates ATG9A.
- 104621408 [ERN1]/104623055 [ERN1] indirectly activates MAPK8/MAPK10/MAPK9.
- EIF2AK3 phosphorylates EIF2S1.
- EIF2AK4 phosphorylates EIF2S1.
- DAPK3/DAPK1/DAPK2 activates BECN1 by phosphorylation.
- HMGB1 activates BECN1.
- PIK3R4 activates PIK3C3.
- MTMR3/MTMR4 inhibits 1-Phosphatidyl-1D-myo-inositol 3-phosphate by dephosphorylation.
- 1-Phosphatidyl-1D-myo-inositol 3-phosphate activates WIPI2/WIPI1/WDR45B and ZFYVE1.
- WIPI2/WIPI1/WDR45B activates ATG16L1.
- RUBCN indirectly inhibits PIK3C3.
- MTMR14 inhibits 1-Phosphatidyl-1D-myo-inositol 3-phosphate by dephosphorylation.
- ATG7 activates GABARAPL2 group.
- ATG16L1 binds 104615297 [ATG5].
- RAB33B activates ATG16L1.
- The complex of 104615297 [ATG5] + ATG16L1 activates ATG3.
- The complex of 104615297 [ATG5] + ATG16L1 indirectly activates GABARAPL2 group.
- ATG3 activates GABARAPL2 group.
- 104617780 [PRKCQ] indirectly activates GABARAPL2 group.
- ATG4C/ATG4A/ATG4B activates GABARAPL2 group.
- CFLAR inhibits ATG3.
- Phosphatidylethanolamine binds GABARAPL2 group.
- GABARAPL2 group binds SQSTM1 group (SQSTM1, NBR1, OPTN, CALCOCO2, TAX1BP1, WDFY3).
- SQSTM1 group binds RPS27A/104616321 [UBB_C].
- STX17 binds SNAP29.
- YKT6 binds SNAP29.
- SNAP29 binds STX7.
- GABARAPL2 group binds 104628671 [EPG5], PLEKHM1, VPS11 group (VPS11, VPS16, VPS18, VPS33A, VPS39, VPS41), BIRC6 and GORASP2/GORASP1.
- 104628671 [EPG5] binds RAB7A/RAB7B.
- GORASP2/GORASP1 binds LAMP2/LAMP1.
- VPS11 group binds RAB7A/RAB7B.
- PLEKHM1 binds RAB7A/RAB7B.

Genes:
- INS (104617306): insulin [K04526]
- IGF1R (104621030): insulin-like growth factor 1 receptor [K05087; EC 2.7.10.1]
- IRS1 (104614146): insulin receptor substrate 1 [K16172]
- 104628182: insulin receptor substrate 2-B-like [K07187]
- PIK3CB (104624332): phosphatidylinositol 4,5-bisphosphate 3-kinase catalytic subunit beta isoform [K00922; EC 2.7.1.153]
- PIK3CA (104620606): LOW QUALITY PROTEIN: phosphatidylinositol 4,5-bisphosphate 3-kinase catalytic subunit alpha isoform [K00922; EC 2.7.1.153]
- PIK3CD (104617346): phosphatidylinositol 4,5-bisphosphate 3-kinase catalytic subunit delta isoform [K00922; EC 2.7.1.153]
- PIK3R2 (104621033): phosphatidylinositol 3-kinase regulatory subunit beta [K02649]
- PIK3R3 (104623180): phosphatidylinositol 3-kinase regulatory subunit gamma [K02649]
- PDPK1 (104628859): 3-phosphoinositide-dependent protein kinase 1 [K06276; EC 2.7.11.1]
- AKT2 (104624254): RAC-beta serine/threonine-protein kinase [K04456; EC 2.7.11.1]
- AKT1 (104622496): RAC-alpha serine/threonine-protein kinase [K04456; EC 2.7.11.1]
- AKT3 (104622682): RAC-gamma serine/threonine-protein kinase [K04456; EC 2.7.11.1]
- PTEN (104615309): phosphatidylinositol 3,4,5-trisphosphate 3-phosphatase and dual-specificity protein phosphatase PTEN [K01110; EC 3.1.3.16, 3.1.3.48, 3.1.3.67]
- HRAS (104623545): GTPase HRas [K02833]
- 104615251: GTPase KRas [K07827]
- NRAS (104617220): GTPase NRas [K07828]
- MRAS (104626956): ras-related protein M-Ras [K07831]
- RRAS2 (104626430): ras-related protein R-Ras2 [K07830]
- RAF1 (104627321): RAF proto-oncogene serine/threonine-protein kinase isoform X1 [K04366; EC 2.7.11.1]
- 104615077: dual specificity mitogen-activated protein kinase kinase 1 [K04368; EC 2.7.12.2]
- MAP2K2 (104625875): dual specificity mitogen-activated protein kinase kinase 2 [K04369; EC 2.7.12.2]
- MAPK1 (104626425): mitogen-activated protein kinase 1 [K04371; EC 2.7.11.24]
- HIF1A (104627003): hypoxia-inducible factor 1-alpha [K08268]
- TSC2 (104624805): LOW QUALITY PROTEIN: tuberin [K07207]
- TSC1 (104617340): hamartin isoform X1 [K07206]
- BNIP3 (104613805): BCL2/adenovirus E1B 19 kDa protein-interacting protein 3 [K15464]
- RHEB (104620867): GTP-binding protein Rheb [K07208]
- RPTOR (104626515): regulatory-associated protein of mTOR [K07204]
- DEPTOR (104627420): DEP domain-containing mTOR-interacting protein [K20402]
- MTOR (104621133): LOW QUALITY PROTEIN: serine/threonine-protein kinase mTOR [K07203; EC 2.7.11.1]
- MLST8 (104621331): target of rapamycin complex subunit LST8 [K08266]
- RPS6KB1 (104614429): ribosomal protein S6 kinase beta-1 isoform X1 [K04688; EC 2.7.11.1]
- IGBP1 (104620732): immunoglobulin-binding protein 1 [K17606]
- 104615541: serine/threonine-protein phosphatase 2A catalytic subunit beta isoform-like [K04382; EC 3.1.3.16]
- 104615573: serine/threonine-protein phosphatase 2A catalytic subunit beta isoform [K04382; EC 3.1.3.16]
- ULK1 (104620690): serine/threonine-protein kinase ULK1 [K21357; EC 2.7.11.1]
- ULK2 (104614288): serine/threonine-protein kinase ULK2 [K08269; EC 2.7.11.1]
- ATG13 (104628631): autophagy-related protein 13 isoform X1 [K08331]
- ATG101 (104623088): LOW QUALITY PROTEIN: autophagy-related protein 101 [K19730]
- RB1CC1 (104624308): RB1-inducible coiled-coil protein 1 [K17589]
- WIPI2 (104621022): WD repeat domain phosphoinositide-interacting protein 2 [K17908]
- WIPI1 (104627184): WD repeat domain phosphoinositide-interacting protein 1 [K17908]
- WDR45B (104625474): WD repeat domain phosphoinositide-interacting protein 3 isoform X1 [K22991]
- ATG9A (104627537): autophagy-related protein 9A [K17907]
- SUPT20H (104620895): transcription factor SPT20 homolog isoform X1 [K21245]
- SMCR8 (104616663): smith-Magenis syndrome chromosomal region candidate gene 8 protein [K23611]
- WDR41 (104620147): WD repeat-containing protein 41 [K23610]
- C9orf72 (104618349): protein C9orf72 homolog [K23609]
- 104614982: ras-related protein Rab-8A isoform X1 [K07901]
- RAB39B (104616315): ras-related protein Rab-39B [K07925]
- SQSTM1 (104625978): sequestosome-1 isoform X1 [K14381]
- TBK1 (104616382): serine/threonine-protein kinase TBK1 [K05410; EC 2.7.11.10]
- TANK (104618243): TRAF family member-associated NF-kappa-B activator [K12650]
- RAB1A (104623083): LOW QUALITY PROTEIN: ras-related protein Rab-1A [K07874]
- 104617911: ras-related GTP-binding protein A [K16185]
- RRAGC (104615379): ras-related GTP-binding protein C [K16186]
- RRAGD (104617438): ras-related GTP-binding protein D [K16186]
- STK11 (104628082): serine/threonine-protein kinase STK11 [K07298; EC 2.7.11.1]
- PRKAA2 (104621367): LOW QUALITY PROTEIN: 5'-AMP-activated protein kinase catalytic subunit alpha-2 [K07198; EC 2.7.11.31]
- PRKAA1 (104621717): 5'-AMP-activated protein kinase catalytic subunit alpha-1 [K07198; EC 2.7.11.31]
- 104618045: cAMP-dependent protein kinase catalytic subunit beta [K04345; EC 2.7.11.11]
- PRKCD (104626476): protein kinase C delta type [K06068; EC 2.7.11.13]
- MAPK8 (104620209): mitogen-activated protein kinase 8 isoform X1 [K04440; EC 2.7.11.24]
- MAPK10 (104624070): mitogen-activated protein kinase 10 isoform X1 [K04440; EC 2.7.11.24]
- MAPK9 (104622174): mitogen-activated protein kinase 9 isoform X1 [K04440; EC 2.7.11.24]
- BCL2L1 (104617244): bcl-2-like protein 1 [K04570]
- BECN1 (104628084): beclin-1 [K08334]
- NRBF2 (104619245): nuclear receptor-binding factor 2 [K21246]
- PIK3R4 (104618365): phosphoinositide 3-kinase regulatory subunit 4 [K08333; EC 2.7.11.1]
- PIK3C3 (104626833): phosphatidylinositol 3-kinase catalytic subunit type 3 [K00914; EC 2.7.1.137]
- ATG14 (104626949): beclin 1-associated autophagy-related key regulator [K17889]
- 104620083: LOW QUALITY PROTEIN: activating molecule in BECN1-regulated autophagy protein 1-like [K17985]
- TRAF6 (104618120): TNF receptor-associated factor 6 isoform X1 [K03175; EC 2.3.2.27]
- VMP1 (104621803): vacuole membrane protein 1 [K21248]
- STX17 (104614889): syntaxin-17 [K08491]
- SH3GLB1 (104623679): endophilin-B1 [K11248]
- RUBCN (104625950): run domain Beclin-1 interacting and cysteine-rich containing protein [K19330]
- CAMKK2 (104618219): calcium/calmodulin-dependent protein kinase kinase 2 [K07359; EC 2.7.11.17]
- MAP3K7 (104613730): mitogen-activated protein kinase kinase kinase 7 [K04427; EC 2.7.11.25]
- 104621408: LOW QUALITY PROTEIN: serine/threonine-protein kinase/endoribonuclease IRE1-like [K08852; EC 2.7.11.1, 3.1.26.-]
- 104623055: serine/threonine-protein kinase/endoribonuclease IRE1-like [K08852; EC 2.7.11.1, 3.1.26.-]
- ITPR1 (104619233): inositol 1,4,5-trisphosphate receptor type 1 [K04958]
- DAPK3 (104624120): death-associated protein kinase 3 [K08803; EC 2.7.11.1]
- DAPK1 (104626321): death-associated protein kinase 1 [K08803; EC 2.7.11.1]
- DAPK2 (104626715): death-associated protein kinase 2 [K08803; EC 2.7.11.1]
- HMGB1 (104618918): high mobility group protein B1 [K10802]
- EIF2AK3 (104626606): eukaryotic translation initiation factor 2-alpha kinase 3 [K08860; EC 2.7.11.1]
- EIF2AK4 (104624075): eukaryotic translation initiation factor 2-alpha kinase 4 [K16196; EC 2.7.11.1]
- EIF2S1 (104627021): eukaryotic translation initiation factor 2 subunit 1 [K03237]
- MTMR3 (104621625): myotubularin-related protein 3 [K18082; EC 3.1.3.48, 3.1.3.64, 3.1.3.95]
- MTMR4 (104619251): myotubularin-related protein 4 [K18082; EC 3.1.3.48, 3.1.3.64, 3.1.3.95]
- MTMR14 (104623906): myotubularin-related protein 14 [K18086; EC 3.1.3.64, 3.1.3.95]
- ZFYVE1 (104620860): zinc finger FYVE domain-containing protein 1 isoform X1 [K17603]
- 104615297: autophagy protein 5-like [K08339]
- ATG16L1 (104624563): autophagy-related protein 16-1 isoform X1 [K17890]
- ATG7 (104624434): LOW QUALITY PROTEIN: ubiquitin-like modifier-activating enzyme ATG7 [K08337]
- ATG3 (104617051): ubiquitin-like-conjugating enzyme ATG3 [K08343]
- CFLAR (104620851): CASP8 and FADD-like apoptosis regulator [K04724]
- RAB33B (104622162): ras-related protein Rab-33B [K07920]
- 104617780: protein kinase C theta type-like [K18052; EC 2.7.11.13]
- GABARAPL2 (104621566): gamma-aminobutyric acid receptor-associated protein-like 2 [K08341]
- 104619125: gamma-aminobutyric acid receptor-associated protein-like 1 [K08341]
- 104625690: microtubule-associated proteins 1A/1B light chain 3B [K10435]
- MAP1LC3A (104615651): microtubule-associated proteins 1A/1B light chain 3A [K10435]
- MAP1LC3C (104621879): microtubule-associated proteins 1A/1B light chain 3C [K10435]
- ATG4C (104616459): cysteine protease ATG4C [K08342; EC 3.4.22.-]
- ATG4A (104618586): cysteine protease ATG4A [K08342; EC 3.4.22.-]
- ATG4B (104619385): cysteine protease ATG4B [K08342; EC 3.4.22.-]
- NBR1 (104625331): next to BRCA1 gene 1 protein [K17987]
- OPTN (104621127): optineurin [K19946]
- CALCOCO2 (104618551): calcium-binding and coiled-coil domain-containing protein 2 [K21348]
- TAX1BP1 (104622289): tax1-binding protein 1 [K21347]
- WDFY3 (104627041): WD repeat and FYVE domain-containing protein 3 [K22262]
- RPS27A (104615302): LOW QUALITY PROTEIN: ubiquitin-40S ribosomal protein S27a [K02977]
- 104616321: polyubiquitin-B isoform X1 [K08770]
- SNAP29 (104618326): synaptosomal-associated protein 29 [K08509]
- YKT6 (104625484): synaptobrevin homolog YKT6 [K08516]
- STX7 (104626175): syntaxin-7 [K08488]
- 104628671: LOW QUALITY PROTEIN: ectopic P granules protein 5 homolog [K23883]
- PLEKHM1 (104627237): pleckstrin homology domain-containing family M member 1 [K23282]
- VPS11 (104613829): vacuolar protein sorting-associated protein 11 homolog [K20179]
- VPS16 (104619938): vacuolar protein sorting-associated protein 16 homolog [K20180]
- VPS18 (104628447): vacuolar protein sorting-associated protein 18 homolog [K20181]
- VPS33A (104618196): vacuolar protein sorting-associated protein 33A [K20182]
- VPS39 (104625701): vam6/Vps39-like protein [K20183]
- VPS41 (104624654): vacuolar protein sorting-associated protein 41 homolog [K20184]
- BIRC6 (104618328): baculoviral IAP repeat-containing protein 6 [K10586; EC 2.3.2.23]
- GORASP2 (104627869): Golgi reassembly-stacking protein 2 [K26797]
- GORASP1 (104614821): Golgi reassembly-stacking protein 1 [K26797]
- RAB7A (104624550): ras-related protein Rab-7a isoform X1 [K07897; EC 3.6.5.2]
- RAB7B (104621669): ras-related protein Rab-7b [K07898]
- LAMP2 (104620054): lysosome-associated membrane glycoprotein 2 [K06528]
- LAMP1 (104620120): lysosome-associated membrane glycoprotein 1 [K06528]
- CTSD (104626658): cathepsin D [K01379; EC 3.4.23.5]
- 104624485: cathepsin L2-like [K01365; EC 3.4.22.15]
- CTSL (104628176): cathepsin L1 [K01365; EC 3.4.22.15]
- CTSB (104614386): cathepsin B [K01363; EC 3.4.22.1]
